XMP biosynthesis via salvage pathway in Companilactobacillus nuruki

Class: Purine metabolism. Proteins placed by automatic annotation (unreviewed entries).

Sub-pathway: XMP from xanthine
Step 1 of 1: xanthine phosphoribosyltransferase (EC 2.4.2.22). Genes: xpt (CBP76_07935, A0A2N7ATJ2)
  XMP + diphosphate = xanthine + 5-phospho-alpha-D-ribose 1-diphosphate [RHEA:10800]
